L-threonine degradation via oxydo-reductase pathway in Prodigiosinella confusarubida

Class: Amino-acid degradation. Proteins placed by automatic annotation (unreviewed entries).

Sub-pathway: glycine from L-threonine
Step 1 of 2: L-threonine 3-dehydrogenase (EC 1.1.1.103). Genes: tdh (Ser39006_001860, A0A2I5T287)
  L-threonine + NAD(+) = (2S)-2-amino-3-oxobutanoate + NADH + H(+) [RHEA:13161]
Step 2 of 2: glycine C-acetyltransferase (EC 2.3.1.29). Genes: kbl (Ser39006_001855, A0A2I5TEJ6)
  glycine + acetyl-CoA = (2S)-2-amino-3-oxobutanoate + CoA [RHEA:20736]
